MapMan bin: Cell division > meiotic recombination > meiotic double strand break initiation > accessory protein (PRD1/MEI1)
Species: Spirodela polyrhiza
Database: MapMan bin assignment (MapMan store resource 545)
Identifier: 13.3.2.2
Parent bin: Cell division > meiotic recombination > meiotic double strand break initiation

Genes assigned to this bin (1):
- spipo13g0029900
